Polypeptide chain elongation in Halomonas lysinitropha

Class: Protein biosynthesis. Proteins placed by automatic annotation (unreviewed entries).

Other members. Genes: efp (HALO32_01439, A0A5K1I5R5)
